UDP-N-acetyl-alpha-D-glucosamine biosynthesis in Eremothecium gossypii ATCC 10895

Class: Nucleotide-sugar biosynthesis. Proteins placed by automatic annotation (unreviewed entries).

Sub-pathway: N-acetyl-alpha-D-glucosamine 1-phosphate from alpha-D-glucosamine 6-phosphate (route I)
Step 1 of 2: glucosamine-phosphate N-acetyltransferase (EC 2.3.1.4). Genes: AGOS_AFR510W (Q752R3)
  D-glucosamine 6-phosphate + acetyl-CoA = N-acetyl-D-glucosamine 6-phosphate + CoA + H(+) [RHEA:10292]
Step 2 of 2: phosphoacetylglucosamine mutase (EC 5.4.2.3). Genes: AGOS_ACR015W (Q75CE5)
  N-acetyl-alpha-D-glucosamine 1-phosphate = N-acetyl-D-glucosamine 6-phosphate [RHEA:23804]

Sub-pathway: alpha-D-glucosamine 6-phosphate from D-fructose 6-phosphate
Step 1 of 1: glutamine--fructose-6-phosphate transaminase (isomerizing) (EC 2.6.1.16). Genes: AGOS_ABL036C (Q75DQ3)
  D-fructose 6-phosphate + L-glutamine = D-glucosamine 6-phosphate + L-glutamate [RHEA:13237]
